Organism: Aequoribacter fuscus. Proteins placed by automatic annotation (unreviewed entries).

Sub-pathway: L-homocysteine from S-adenosyl-L-homocysteine
Step 1 of 1: adenosylhomocysteinase (EC 3.13.2.1). Genes: ahcY (IMCC3088_2166, F3L3H4)
  S-adenosyl-L-homocysteine + H2O = L-homocysteine + adenosine [RHEA:21708]

Pathway: L-homocysteine biosynthesis (amino-acid biosynthesis) in Aequoribacter fuscus.
